Organism: Mus musculus (translated from human by orthology)
Evidence: text mining, prediction, high-throughput screens or automatic expansion of pathway diagrams; not curated as such by hand

Text-mined or predicted regulation:
1. Transcription factors without a cited paper, each regulates transcription of [this gene product]: Ctcf, Foxa1, Gata3, Runx1, Stat1, Tfap2c [PAZAR, DoRothEA confidence D]; Tp53 [HOCOMOCO, PAZAR, DoRothEA confidence C]

Target: Hcrtr2
Identifier: P58308
Protein name: Orexin receptor type 2